A KEGG organism pathway
Organism: Haliscomenobacter hydrossis (Prokaryotes > Bacteria > Bacteroidota > Haliscomenobacter)
Projected from a reference pathway through KEGG orthologs, so not all of it need apply to this organism.

## Reactions
  5-Methylphenazine-1-carboxylate => Pyocyanine. 5-Methylphenazine-1-carboxylate + NADH + Oxygen <=> Pyocyanine + NAD+ + CO2 + H2O (R11346, EC 1.14.13.218). Catalysed by 5-methylphenazine-1-carboxylate 1-monooxygenase: Halhy_0467.
  Chorismate => Anthranilate. Chorismate + L-Glutamine <=> Anthranilate + Pyruvate + L-Glutamate (R00986, EC 4.1.3.27). Catalysed by anthranilate synthase component I: Halhy_4995; anthranilate synthase component II: Halhy_4994.
  Phenazine-1-carboxylate => 1-Hydroxyphenazine. Phenazine-1-carboxylate + NADH + Oxygen + H+ <=> 1-Hydroxyphenazine + NAD+ + CO2 + H2O (R11578, EC 1.14.13.218). Catalysed by 5-methylphenazine-1-carboxylate 1-monooxygenase: Halhy_0467.

Name of this pathway: Phenazine biosynthesis - Haliscomenobacter hydrossis
KEGG pathway hhy00405
Class: Metabolism > Biosynthesis of other secondary metabolites
